3-phosphoinositide biosynthesis

Organism: Oryza punctata
Source: OpunctataCyc enzyme list, placed on PMN pathways by enzyme name (computationally predicted pathway/genome database)

Reactions in order:
1. a CDP-diacylglycerol + myo-inositol => a 1-phosphatidyl-1D-myo-inositol + CMP + H+ (EC 2.7.8.11; 2.7.8.11-RXN)
   enzyme: phosphatidylinositol synthase, encoded by OPUNC02G01310, OPUNC06G14260
2. a 1-phosphatidyl-1D-myo-inositol + ATP => a 1-phosphatidyl-1D-myo-inositol 3-phosphate + ADP + H+ (EC 2.7.1.137; 1-PHOSPHATIDYLINOSITOL-3-KINASE-RXN)
   enzyme: phosphatidylinositol 3-kinase, encoded by OPUNC08G09340, OPUNC05G04990
3. a 1-phosphatidyl-1D-myo-inositol 3-phosphate + ATP => 1-phosphatidyl-1D-myo-inositol 3,5-bisphosphate + ADP + H+ (EC 2.7.1.150; 2.7.1.150-RXN)
   enzyme: phosphatidylinositol-3-phosphate 5-kinase, encoded by OPUNC08G13480, OPUNC08G14630, OPUNC09G02960, OPUNC09G08200, OPUNC03G19410, OPUNC04G28270, OPUNC06G09530, OPUNC08G00410
   follows step 4
4. 1-phosphatidyl-1D-myo-inositol 3,5-bisphosphate + H2O => a 1-phosphatidyl-1D-myo-inositol 3-phosphate + phosphate (EC 3.1.3; RXN-10938)
   enzyme: PI(3,5)P25'phosphatase, encoded by OPUNC02G32260, OPUNC03G05830, OPUNC03G24330, OPUNC06G05860, OPUNC01G14670, OPUNC08G00630
5. a 1-phosphatidyl-1D-myo-inositol + ATP => a 1-phosphatidyl-1D-myo-inositol 4-phosphate + ADP + H+ (EC 2.7.1.67; 1-PHOSPHATIDYLINOSITOL-KINASE-RXN)
   enzyme: phosphatidylinositol 4-kinase, encoded by OPUNC08G16810, OPUNC09G12300, OPUNC02G11400, OPUNC11G06350, OPUNC03G28810, OPUNC04G26440, OPUNC05G25440, OPUNC01G08350, OPUNC06G12960, OPUNC01G10670
   follows step 1
6. a 1-phosphatidyl-1D-myo-inositol 4-phosphate + ATP => a 1-phosphatidyl-1D-myo-inositol 4,5-bisphosphate + ADP + H+ (EC 2.7.1.68; 2.7.1.68-RXN)
   enzyme: phosphatidylinositol 4 phosphate 5 kinase, encoded by OPUNC08G15530, OPUNC09G17520, OPUNC10G17260, OPUNC02G34920, OPUNC12G02430, OPUNC03G10950, OPUNC03G17060, OPUNC03G28230, OPUNC03G28450, OPUNC07G23490
7. a 1-phosphatidyl-1D-myo-inositol 4,5-bisphosphate + ATP => 1-phosphatidyl-1D-myo-inositol 3,4,5-trisphosphate + ADP + H+ (EC 2.7.1.153; 2.7.1.153-RXN)
   no enzyme is linked to this step in the database
8. a 1-phosphatidyl-1D-myo-inositol 4-phosphate + ATP => a 1-phosphatidyl-1D-myo-inositol 3,4-bisphosphate + ADP + H+ (EC 2.7.1.154; 2.7.1.154-RXN)
   no enzyme is linked to this step in the database
   follows step 5

Genes (38): OPUNC02G01310, OPUNC06G14260, OPUNC08G09340, OPUNC05G04990, OPUNC08G13480, OPUNC08G14630, OPUNC09G02960, OPUNC09G08200, OPUNC03G19410, OPUNC04G28270, OPUNC06G09530, OPUNC08G00410, OPUNC02G32260, OPUNC03G05830, OPUNC03G24330, OPUNC06G05860, OPUNC01G14670, OPUNC08G00630, OPUNC08G16810, OPUNC09G12300, OPUNC02G11400, OPUNC11G06350, OPUNC03G28810, OPUNC04G26440, OPUNC05G25440, OPUNC01G08350, OPUNC06G12960, OPUNC01G10670, OPUNC08G15530, OPUNC09G17520, OPUNC10G17260, OPUNC02G34920, OPUNC12G02430, OPUNC03G10950, OPUNC03G17060, OPUNC03G28230, OPUNC03G28450, OPUNC07G23490

Identifier: PWY-6352
Synonyms: phosphatidylinositol-3,4-bisphosphate biosynthesis; phosphatidylinositol 3-phosphate biosynthesis; phosphatidylinositol-3,4,5-triphosphate biosynthesis
Pathway class: Phospholipid Biosynthesis
Linked pathways: myo-inositol -> myo-inositol biosynthesis
Evidence in the reference record: computational

Summary (from the reference record of this pathway):
Phosphoinositides play a key role in signal transduction in the eukaryotic cell, transmitting signals from the cell surface to modulate intracellular processes. One well known phosphoinositide pathway produces the secondary messengers D-myo-inositol (1,4,5)-trisphosphate and diacylglycerol and is described in D-myo-inositol (1,4,5)-trisphosphate biosynthesis.

The 3-phosphoinositide pathway described here is another one of the major pathways of intracellular signal transduction. At the center of this pathway are the phosphatidylinositol 3-kinases (PI 3-kinases), enzymes that produce the monophosphate phosphatidylinositol 3-phosphate, the bisphosphate phosphatidylinositol 3,4-bisphosphate and the trisphosphate phosphatidylinositol 3,4,5-trisphosphate, all important compounds in signaling cascades that influences a wide variety of cellular functions.

The 3-phosphoinositide pathway has been implicated in growth factor-dependent mitogenesis, membrane ruffling and glucose uptake, cell proliferation, oncogenic transformation, cell survival, cell migration, and intracellular protein trafficking. [PMID 8086005]. Some of the products of the PI 3-kinases, namely phosphatidylinositol 3,4-bisphosphate and the trisphosphate phosphatidylinositol 3,4,5-trisphosphate, are almost absent in quiescent cells but are produced rapidly upon stimulation by a variety of factors, suggesting a likely function as second messengers. In addition, these compounds do not seem to be substrates for phospholipases C [PMID 2553693], and it has been proposed that they may act via the activation of certain protein kinases such as Akt/RAC/PKB and certain protein kinase C isoforms [PMID 8181054, 7798235].

The enzymes responsible for the generation of 3' phosphoinositides, phosphatidylinositol 3-kinases, have been assigned to three classes based on structural similarity, substrate specificity, and probable mechanism of activation [PMID 9247130].

Class I is composed of heterodimeric enzymes, each containing one catalytic subunit, encoded by PIK3CA, PIK3CB, PIK3CG or PIK3CD, and one regulatory subunit, encoded by PIK3R1, PIK3R2, PIK3R3, PIK3R5 or PIK3R6. Even though all class I enzymes can phosphorylate in vitro phosphatidylinositol, a 1-phosphatidyl-1D-myo-inositol 4-phosphate and a 1-phosphatidyl-1D-myo-inositol 4,5-bisphosphate, only the later is beleived to be the in vivo substrate (EC 2.7.1.153).

Class II enzymes are monomeric proteins that are distinguished by a carboxy-terminal C2 (CalB) Ca2+-binding domain [PMID 9632630], and are encoded by PIK3C2A, PIK3C2B and PIK3C2G. They accept several types of substrates, and are the only mammalian enzyme thought to catalyze EC 2.7.1.154.

Class III enzymes are heterodimeric, composed of a catalytic subunit (PIK3C3) and a regulatory subunit (PIK3R4). These enzymes, which are homologs of the yeast Vps34p protein, can only phosphorylate an L-1-phosphatidyl-inositol (EC 2.7.1.137).
